Organism: Oryza brachyantha
Source: MapMan bin assignment (PLAZA 5.0)

Genes assigned to this bin (1):
- OB04G24050

MapMan bin: Lipid metabolism > lipid degradation > fatty acid degradation > glyoxylate cycle > malate synthase
Identifier: 5.7.3.6.4
Parent bin: Lipid metabolism > lipid degradation > fatty acid degradation > glyoxylate cycle
